Organism: Paraphaeosphaeria sporulosa. Proteins placed by automatic annotation (unreviewed entries).

Member: pyruvate, water dikinase (EC 2.7.9.2). Genes: CC84DRAFT_916692 (A0A177C6P2)
  pyruvate + ATP + H2O = phosphoenolpyruvate + AMP + phosphate + 2 H(+) [RHEA:11364]
Member: triose-phosphate isomerase (EC 5.3.1.1). Genes: CC84DRAFT_190244 (A0A177C1Q1), CC84DRAFT_935889 (A0A177C7Z8)
  D-glyceraldehyde 3-phosphate = dihydroxyacetone phosphate [RHEA:18585]
Member: phosphoenolpyruvate carboxykinase (ATP) (EC 4.1.1.49). Genes: CC84DRAFT_1077854 (A0A177CYR0)
  oxaloacetate + ATP = phosphoenolpyruvate + ADP + CO2 [RHEA:18617]
Member: pyruvate carboxylase (EC 6.4.1.1). Genes: CC84DRAFT_1180694 (A0A177BZB2)
  hydrogencarbonate + pyruvate + ATP = oxaloacetate + ADP + phosphate + H(+) [RHEA:20844]

Pathway: gluconeogenesis (carbohydrate biosynthesis) in Paraphaeosphaeria sporulosa.
